Cell wall organisation > pectin > modification and degradation > polygalacturonase activities
Allium sativum, MapMan bin assignment (PLAZA 5.0)

Identifier: 21.3.5.1
Parent bin: Cell wall organisation > pectin > modification and degradation
Child terms with annotated genes: Cell wall organisation > pectin > modification and degradation > polygalacturonase activities > polygalacturonase (QRT2) (1); Cell wall organisation > pectin > modification and degradation > polygalacturonase activities > polygalacturonase (QRT3) (4); Cell wall organisation > pectin > modification and degradation > polygalacturonase activities > polygalacturonase (PGX1) (3); Cell wall organisation > pectin > modification and degradation > polygalacturonase activities > non-catalytic polygalacturonase regulator (5)

Cell wall organisation > pectin > modification and degradation > polygalacturonase activities > polygalacturonase (QRT2) (1):
Asa4G01957

Cell wall organisation > pectin > modification and degradation > polygalacturonase activities > polygalacturonase (QRT3) (4):
- Asa1G00075
- Asa4G00787
- Asa8G01023
- Asa8G01024

Cell wall organisation > pectin > modification and degradation > polygalacturonase activities > polygalacturonase (PGX1) (3):
Asa1G00537, Asa1G00539, Asa7G01537

Cell wall organisation > pectin > modification and degradation > polygalacturonase activities > non-catalytic polygalacturonase regulator (5):
Asa0G02784, Asa0G02785, Asa6G01380, Asa6G05871, Asa7G01277
